Pathway: Fatty acid biosynthesis - Agromyces archimandritae
KEGG pathway aarc00061
Organism: Agromyces archimandritae (Prokaryotes > Bacteria > Actinomycetota > Agromyces)
Derived from the reference map by orthology, which does not show that the pathway is active here.
Class: Metabolism > Lipid metabolism

Fatty acid biosynthesis, initiation (module M00082, partly present):
1. Acetyl-CoA <=> Malonyl-CoA. ATP + Acetyl-CoA + HCO3- <=> ADP + Orthophosphate + Malonyl-CoA (R00742, EC 6.4.1.2). Catalysed by acetyl-CoA/propionyl-CoA/long-chain acyl-CoA carboxylase, biotin carboxylase, biotin carboxyl carrier protein: G127AT_03515, G127AT_13950.
2. Malonyl-CoA => Malonyl-[acyl-carrier protein]. Malonyl-CoA + Acyl-carrier protein <=> CoA + Malonyl-[acyl-carrier protein] (R01626, EC 2.3.1.39). Catalysed by [acyl-carrier-protein] S-malonyltransferase: G127AT_00710.
3. From the substrate of step 1: Acetyl-CoA => Acetyl-[acyl-carrier protein]. Reaction R01624. No gene is listed for this step.
4. Acetyl-[acyl-carrier protein] + Malonyl-[acyl-carrier protein] => Acetoacetyl-[acp]. Acetyl-[acyl-carrier protein] + Malonyl-[acyl-carrier protein] <=> Acetoacetyl-[acp] + CO2 + Acyl-carrier protein (R04355, EC 2.3.1.179). Catalysed by 3-oxoacyl-[acyl-carrier-protein] synthase II: G127AT_00725.
- Alternative to steps 3-4: Acetyl-CoA + Malonyl-[acyl-carrier protein] => Acetoacetyl-[acp]. Acetyl-CoA + Malonyl-[acyl-carrier protein] <=> Acetoacetyl-[acp] + CoA + CO2 (R10707, EC 2.3.1.180). Catalysed by 3-oxoacyl-[acyl-carrier-protein] synthase III: G127AT_00715.

Further reactions:
- Acetoacetyl-[acp] <=> (3R)-3-Hydroxybutanoyl-[acyl-carrier protein]. (3R)-3-Hydroxybutanoyl-[acyl-carrier protein] + NADP+ <=> Acetoacetyl-[acp] + NADPH + H+ (R04533, EC 1.1.1.100). Catalysed by 3-oxoacyl-[acyl-carrier protein] reductase: G127AT_00165, G127AT_05375, G127AT_05510, G127AT_07480.
- Butyryl-[acp] + Malonyl-[acyl-carrier protein] => 3-Oxohexanoyl-[acp]. Butyryl-[acp] + Malonyl-[acyl-carrier protein] <=> 3-Oxohexanoyl-[acp] + CO2 + Acyl-carrier protein (R04952, EC 2.3.1.179). Catalysed by 3-oxoacyl-[acyl-carrier-protein] synthase II: G127AT_00725.
- 3-Oxohexanoyl-[acp] <=> (3R)-3-Hydroxyhexanoyl-[acyl-carrier protein]. (3R)-3-Hydroxyhexanoyl-[acyl-carrier protein] + NADP+ <=> 3-Oxohexanoyl-[acp] + NADPH + H+ (R04953, EC 1.1.1.100). Catalysed by 3-oxoacyl-[acyl-carrier protein] reductase: G127AT_00165, G127AT_05375, G127AT_05510, G127AT_07480.
- Hexanoyl-[acp] + Malonyl-[acyl-carrier protein] => 3-Oxooctanoyl-[acp]. Hexanoyl-[acp] + Malonyl-[acyl-carrier protein] <=> 3-Oxooctanoyl-[acp] + CO2 + Acyl-carrier protein (R04957, EC 2.3.1.179). Catalysed by 3-oxoacyl-[acyl-carrier-protein] synthase II: G127AT_00725.
- 3-Oxooctanoyl-[acp] <=> (3R)-3-Hydroxyoctanoyl-[acyl-carrier protein]. (3R)-3-Hydroxyoctanoyl-[acyl-carrier protein] + NADP+ <=> 3-Oxooctanoyl-[acp] + NADPH + H+ (R04536, EC 1.1.1.100). Catalysed by 3-oxoacyl-[acyl-carrier protein] reductase: G127AT_00165, G127AT_05375, G127AT_05510, G127AT_07480.
- Octanoyl-[acp] + Malonyl-[acyl-carrier protein] => 3-Oxodecanoyl-[acp]. Octanoyl-[acp] + Malonyl-[acyl-carrier protein] <=> 3-Oxodecanoyl-[acp] + CO2 + Acyl-carrier protein (R04960, EC 2.3.1.179). Catalysed by 3-oxoacyl-[acyl-carrier-protein] synthase II: G127AT_00725.
- 3-Oxodecanoyl-[acp] <=> (3R)-3-Hydroxydecanoyl-[acyl-carrier protein]. (3R)-3-Hydroxydecanoyl-[acyl-carrier protein] + NADP+ <=> 3-Oxodecanoyl-[acp] + NADPH (R04534, EC 1.1.1.100). Catalysed by 3-oxoacyl-[acyl-carrier protein] reductase: G127AT_00165, G127AT_05375, G127AT_05510, G127AT_07480.
- Decanoyl-[acp] + Malonyl-[acyl-carrier protein] => 3-Oxododecanoyl-[acp]. Decanoyl-[acp] + Malonyl-[acyl-carrier protein] <=> 3-Oxododecanoyl-[acp] + CO2 + Acyl-carrier protein (R04963, EC 2.3.1.179). Catalysed by 3-oxoacyl-[acyl-carrier-protein] synthase II: G127AT_00725.
- 3-Oxododecanoyl-[acp] <=> (3R)-3-Hydroxydodecanoyl-[acyl-carrier protein]. (3R)-3-Hydroxydodecanoyl-[acyl-carrier protein] + NADP+ <=> 3-Oxododecanoyl-[acp] + NADPH + H+ (R04964, EC 1.1.1.100). Catalysed by 3-oxoacyl-[acyl-carrier protein] reductase: G127AT_00165, G127AT_05375, G127AT_05510, G127AT_07480.
- Dodecanoyl-[acyl-carrier protein] + Malonyl-[acyl-carrier protein] => 3-Oxotetradecanoyl-[acp]. Dodecanoyl-[acyl-carrier protein] + Malonyl-[acyl-carrier protein] <=> 3-Oxotetradecanoyl-[acp] + CO2 + Acyl-carrier protein (R04726, EC 2.3.1.179). Catalysed by 3-oxoacyl-[acyl-carrier-protein] synthase II: G127AT_00725.
- 3-Oxotetradecanoyl-[acp] <=> (3R)-3-Hydroxytetradecanoyl-[acyl-carrier protein]. (3R)-3-Hydroxytetradecanoyl-[acyl-carrier protein] + NADP+ <=> 3-Oxotetradecanoyl-[acp] + NADPH + H+ (R04566, EC 1.1.1.100). Catalysed by 3-oxoacyl-[acyl-carrier protein] reductase: G127AT_00165, G127AT_05375, G127AT_05510, G127AT_07480.
- Tetradecanoyl-[acp] + Malonyl-[acyl-carrier protein] => 3-Oxohexadecanoyl-[acp]. Tetradecanoyl-[acp] + Malonyl-[acyl-carrier protein] <=> 3-Oxohexadecanoyl-[acp] + CO2 + Acyl-carrier protein (R04968, EC 2.3.1.179). Catalysed by 3-oxoacyl-[acyl-carrier-protein] synthase II: G127AT_00725.
- 3-Oxohexadecanoyl-[acp] <=> (3R)-3-Hydroxypalmitoyl-[acyl-carrier protein]. (3R)-3-Hydroxypalmitoyl-[acyl-carrier protein] + NADP+ <=> 3-Oxohexadecanoyl-[acp] + NADPH + H+ (R04543, EC 1.1.1.100). Catalysed by 3-oxoacyl-[acyl-carrier protein] reductase: G127AT_00165, G127AT_05375, G127AT_05510, G127AT_07480.
- Hexadecanoic acid => Palmitoyl-CoA. ATP + Hexadecanoic acid + CoA <=> AMP + Palmitoyl-CoA + Diphosphate (R01280, EC 6.2.1.3). Catalysed by long-chain-fatty-acid---CoA ligase: G127AT_01265, G127AT_07375, G127AT_08170, G127AT_12695.
- Acyl-[acyl-carrier protein] + Malonyl-[acyl-carrier protein] => 3-Oxoacyl-[acyl-carrier protein]. Acyl-[acyl-carrier protein] + Malonyl-[acyl-carrier protein] <=> 3-Oxoacyl-[acyl-carrier protein] + CO2 + Acyl-carrier protein (R02768, EC 2.3.1.179). Catalysed by 3-oxoacyl-[acyl-carrier-protein] synthase II: G127AT_00725.
- 3-Oxoacyl-[acyl-carrier protein] <=> (3R)-3-Hydroxyacyl-[acyl-carrier protein]. (3R)-3-Hydroxyacyl-[acyl-carrier protein] + NADP+ <=> 3-Oxoacyl-[acyl-carrier protein] + NADPH + H+ (R02767, EC 1.1.1.100). Catalysed by 3-oxoacyl-[acyl-carrier protein] reductase: G127AT_00165, G127AT_05375, G127AT_05510, G127AT_07480.
- Hexadecanoyl-[acp] + Malonyl-[acyl-carrier protein] => 3-Oxostearoyl-[acp]. Hexadecanoyl-[acp] + Malonyl-[acyl-carrier protein] <=> 3-Oxostearoyl-[acp] + Acyl-carrier protein + CO2 (R07762, EC 2.3.1.179). Catalysed by 3-oxoacyl-[acyl-carrier-protein] synthase II: G127AT_00725.
- 3-Oxostearoyl-[acp] <=> (3R)-3-Hydroxyoctadecanoyl-[acyl-carrier protein]. 3-Oxostearoyl-[acp] + NADPH + H+ <=> (3R)-3-Hydroxyoctadecanoyl-[acyl-carrier protein] + NADP+ (R07763, EC 1.1.1.100). Catalysed by 3-oxoacyl-[acyl-carrier protein] reductase: G127AT_00165, G127AT_05375, G127AT_05510, G127AT_07480.
- Long-chain fatty acid => Long-chain acyl-CoA. ATP + Long-chain fatty acid + CoA <=> AMP + Diphosphate + Long-chain acyl-CoA (R00390, EC 6.2.1.3). Catalysed by long-chain-fatty-acid---CoA ligase: G127AT_01265, G127AT_07375, G127AT_08170, G127AT_12695.

Other genes on the map:
- G127AT_00720: acyl carrier protein [K02078]

Modules complete in this genome:
- beta-Oxidation, acyl-CoA synthesis (M00086)
